Adenosylcobalamin biosynthesis in Nonlabens tegetincola

Class: Cofactor biosynthesis. Proteins placed by automatic annotation (unreviewed entries).

Sub-pathway: adenosylcobalamin from cob(II)yrinate a,c-diamide
Step 2 of 7: corrinoid adenosyltransferase (EC 2.5.1.17). Genes: JCM19294_1491 (A0A090Q364)
  2 cob(II)yrinate a,c diamide + reduced [electron-transfer flavoprotein] + 2 ATP = 2 adenosylcob(III)yrinate a,c-diamide + 2 triphosphate + oxidized [electron-transfer flavoprotein] + 3 H(+) [RHEA:11528]
  2 cob(II)alamin + reduced [electron-transfer flavoprotein] + 2 ATP = 2 adenosylcob(III)alamin + 2 triphosphate + oxidized [electron-transfer flavoprotein] + 3 H(+) [RHEA:28671]
